Acylcarnitine (4Z,7Z)-9-[(1S,2R,3R)-3-hydroxy-2-[(1E,3S,5Z)-3-hydroxyocta-1,5-dien-1-yl]-5-oxocyclopentyl]nona-4,7-dienoylcarnitine (SMP0123556, PW125012)

Organism: Homo sapiens
Category: Metabolic

Description
(4Z,7Z)-9-[(1S,2R,3R)-3-hydroxy-2-[(1E,3S,5Z)-3-hydroxyocta-1,5-dien-1-yl]-5-oxocyclopentyl]nona-4,7-dienoylcarnitine is an acylcarnitine. The general role of acylcarnitines is to transport acyl-groups, organic acids and fatty acids, from the cytoplasm into the mitochondria so that they can be broken down to produce energy. As part of this process, (4Z,7Z)-9-[(1S,2R,3R)-3-hydroxy-2-[(1E,3S,5Z)-3-hydroxyocta-1,5-dien-1-yl]-5-oxocyclopentyl]nona-4,7-dienoic acid is first transported into the cell via the long-chain fatty acid transport protein 1 (FATP1). Once inside the cell it undergoes a reaction to form an acyl-CoA derivative called (4Z,7Z)-9-[(1S,2R,3R)-3-hydroxy-2-[(1E,3S,5Z)-3-hydroxyocta-1,5-dien-1-yl]-5-oxocyclopentyl]nona-4,7-dienoyl-CoA. This reaction is facilitated by the long-chain fatty-acid CoA ligase 1 protein, which adds a CoA moiety to appropriate acyl groups. Many acyl-CoA groups will then further react with other zwitterionic compounds such as carnitine (to form acylcarnitines) and amino acids (to form acyl amides). The carnitine needed to form acylcarnitines inside the cell is transported into the cell by the organic cation/carnitine transporter 2. In forming an acylcarnitine derivative, (4Z,7Z)-9-[(1S,2R,3R)-3-hydroxy-2-[(1E,3S,5Z)-3-hydroxyocta-1,5-dien-1-yl]-5-oxocyclopentyl]nona-4,7-dienoyl-CoA reacts with L-carnitine to form (4Z,7Z)-9-[(1S,2R,3R)-3-hydroxy-2-[(1E,3S,5Z)-3-hydroxyocta-1,5-dien-1-yl]-5-oxocyclopentyl]nona-4,7-dienoylcarnitine. This reaction is catalyzed by carnitine O-palmitoyltransferase. This enzyme resides in the mitochondrial outer membrane. While this reaction takes place, the (4Z,7Z)-9-[(1S,2R,3R)-3-hydroxy-2-[(1E,3S,5Z)-3-hydroxyocta-1,5-dien-1-yl]-5-oxocyclopentyl]nona-4,7-dienoylcarnitine is moved into the mitochondrial intermembrane space. Following the reaction, the newly synthesized acylcarnitine is transported into the mitochondrial matrix by a mitochondrial carnitine/acylcarnitine carrier protein found in the mitochondrial inner membrane. Once in the matrix, (4Z,7Z)-9-[(1S,2R,3R)-3-hydroxy-2-[(1E,3S,5Z)-3-hydroxyocta-1,5-dien-1-yl]-5-oxocyclopentyl]nona-4,7-dienoylcarnitine can react with the carnitine O-palmitoyltransferase 2 enzyme found in the mitochondrial inner membrane to once again form (4Z,7Z)-9-[(1S,2R,3R)-3-hydroxy-2-[(1E,3S,5Z)-3-hydroxyocta-1,5-dien-1-yl]-5-oxocyclopentyl]nona-4,7-dienoyl-CoA and L-carnitine. (4Z,7Z)-9-[(1S,2R,3R)-3-hydroxy-2-[(1E,3S,5Z)-3-hydroxyocta-1,5-dien-1-yl]-5-oxocyclopentyl]nona-4,7-dienoyl-CoA then enters into the mitochondrial beta-oxidation pathway to form aceytl-CoA. Acetyl-CoA can go on to enter the TCA cycle, or it can react with L-carnitine to form L-acetylcarnitine in a reaction catalyzed by Carnitine O-acetyltransferase. This reaction can occur in both directions, and L-acetylcarnitine and CoA can react to form acetyl-CoA and L-carnitine in certain circumstances. Finally, acetyl-CoA in the cytosol can be catalyzed by acetyl-CoA carboxylase 1 to form malonyl-CoA, which inhibits the action of carnitine O-palmitoyltransferase 1, thereby preventing (4Z,7Z)-9-[(1S,2R,3R)-3-hydroxy-2-[(1E,3S,5Z)-3-hydroxyocta-1,5-dien-1-yl]-5-oxocyclopentyl]nona-4,7-dienoylcarnitine from forming and thereby preventing it from being transported into the mitochondria.

Reactions among these elements
1. Malonyl-CoA => Acetyl-CoA + Carbon dioxide; catalyst: Malonyl-CoA decarboxylase, mitochondrial (MLYCD)
2. Acetyl-CoA + L-Carnitine <=> L-Acetylcarnitine + Coenzyme A; catalyst: Carnitine O-acetyltransferase (CRAT)
3. L-Acetylcarnitine + L-Carnitine => Acetyl-CoA + Coenzyme A; catalyst: Carnitine O-acetyltransferase (CRAT)
4. Acetyl-CoA => Malonyl-CoA; catalyst: Acetyl-CoA carboxylase 1 (ACACA)

Proteins
Carnitine O-palmitoyltransferase 1, liver isoform (CPT1A, P50416); Long-chain fatty acid transport protein 1 (SLC27A1, Q6PCB7); Mitochondrial carnitine/acylcarnitine carrier protein (SLC25A20, O43772); Long-chain-fatty-acid--CoA ligase 1 (ACSL1, P33121); Acetyl-CoA carboxylase 1 (ACACA, Q13085); Malonyl-CoA decarboxylase, mitochondrial (MLYCD, O95822); Carnitine O-palmitoyltransferase 2, mitochondrial (CPT2, P23786); Carnitine O-acetyltransferase (CRAT, P43155); Transporter

Genes in the diagram
SLC22A5

Compounds and other labels in the diagram
Acetyl-CoA; Adenosine monophosphate; Adenosine triphosphate; Biotin; Carbon dioxide; Coenzyme A; Fatty Acids; L-Acetylcarnitine; L-Carnitine; Magnesium; Malonyl-CoA; Manganese; Pyrophosphate

References
PMID 1607358, PMID 8584017, PMID 14702039, PMID 12189492, PMID 7892212